Organism: Ruficoccus amylovorans. Proteins placed by automatic annotation (unreviewed entries).

Sub-pathway: acetyl-CoA from acetate
Step 1 of 2: acetate kinase (EC 2.7.2.1). Genes: ackA (H5P28_02610, A0A842HC62)
  acetate + ATP = acetyl phosphate + ADP [RHEA:11352]

Pathway: acetyl-CoA biosynthesis (metabolic intermediate biosynthesis) in Ruficoccus amylovorans.
